Glyoxylate and dicarboxylate metabolism in Aeromonas bestiarum
Subsystem of Aeromonas_bestiarum_S27_bc27_testmultiplegenomes (TheMEMOLab/SalmonMicrobialGenomeAtlas_SMGA), a genome-scale metabolic model of Aeromonas bestiarum. It holds 5 reactions and 10 genes.

- (R)-3-hydroxybutanoyl-CoA(4-) + NADP+ <-> Acetoacetyl-CoA + H+ + NADPH in the cytosol. (R)-3-Hydroxybutanoyl-CoA:NADP+ oxidoreductase, encoded by Aeromonas_bestiarum_S27_bc27__testmultiplegenomes.RAST.CDS.1097.
- Formate + NAD+ -> CO2 + NADH in the cytosol. Formate Dehydrogenase (EC 1.2.1.2), encoded by Aeromonas_bestiarum_S27_bc27__testmultiplegenomes.RAST.CDS.4442 or Aeromonas_bestiarum_S27_bc27__testmultiplegenomes.RAST.CDS.1737.
- CoA + H+ + L-malate <-> Acetyl-CoA + glyoxylate + H2O in the cytosol. Glyoxylate synthase, reversible, encoded by Aeromonas_bestiarum_S27_bc27__testmultiplegenomes.RAST.CDS.1415.
- glyoxylate + H2O + NAD+ -> 2 H+ + NADH + oxalate(2-) in the cytosol. Glyoxylate Oxidase, encoded by Aeromonas_bestiarum_S27_bc27__testmultiplegenomes.RAST.CDS.4575 or Aeromonas_bestiarum_S27_bc27__testmultiplegenomes.RAST.CDS.2940 or Aeromonas_bestiarum_S27_bc27__testmultiplegenomes.RAST.CDS.1817.
- 2-phosphonatoglycolate(3-) + H2O -> glycolate + phosphate in the cytosol. Phosphoglycolate Phosphatase (EC 3.1.3.18), encoded by Aeromonas_bestiarum_S27_bc27__testmultiplegenomes.RAST.CDS.4268 or Aeromonas_bestiarum_S27_bc27__testmultiplegenomes.RAST.CDS.812 or Aeromonas_bestiarum_S27_bc27__testmultiplegenomes.RAST.CDS.812 or Aeromonas_bestiarum_S27_bc27__testmultiplegenomes.RAST.CDS.712.

Genes: Aeromonas_bestiarum_S27_bc27__testmultiplegenomes.RAST.CDS.1097, Aeromonas_bestiarum_S27_bc27__testmultiplegenomes.RAST.CDS.4442, Aeromonas_bestiarum_S27_bc27__testmultiplegenomes.RAST.CDS.1737, Aeromonas_bestiarum_S27_bc27__testmultiplegenomes.RAST.CDS.4575, Aeromonas_bestiarum_S27_bc27__testmultiplegenomes.RAST.CDS.2940, Aeromonas_bestiarum_S27_bc27__testmultiplegenomes.RAST.CDS.1817, Aeromonas_bestiarum_S27_bc27__testmultiplegenomes.RAST.CDS.1415, Aeromonas_bestiarum_S27_bc27__testmultiplegenomes.RAST.CDS.4268, Aeromonas_bestiarum_S27_bc27__testmultiplegenomes.RAST.CDS.812, Aeromonas_bestiarum_S27_bc27__testmultiplegenomes.RAST.CDS.712